One subsystem of Zebrafish-GEM, a genome-scale metabolic model of Danio rerio, version 2.1.0: 154 reactions and 94 genes.

1. glycine N-acyltransferase (N-arachidonoylglycine), EC 2.3.1.13
   CoA + H+ + N-arachidonoylglycine <-> arachidonoyl-CoA + glycine  (mitochondria)
   Genes: si:ch73-106k19.2 or si:dkey-76k16.5 or si:dkey-76k16.6
   Evidence: PMID 10903396, 10079066

2. L-Kynurenine,NADPH:oxygen oxidoreductase (3-hydroxylating), EC 1.14.13.9
   3-hydroxy-L-kynurenine + H2O + NADP+ <-> H+ + kynurenine + NADPH + O2  (cytosol)
   Genes: kmo

3. kynurenine-oxoglutarate transaminase (AKG), EC 2.6.1.7
   AKG + kynurenine -> 4-hydroxy-2-quinolinecarboxylic acid + glutamate + H2O  (cytosol)
   Genes: kyat3.2 or kyat1
   Evidence: PMID 10756023

4. kynurenine-oxoglutarate transaminase (3-hydroxy-L-kynurenine), EC 2.6.1.7
   3-hydroxy-L-kynurenine + AKG <-> glutamate + H2O + xanthurenate  (cytosol)
   Genes: aadat or kyat3.2 or kyat1
   Evidence: PMID 10559215, 8908429

5. glutamic-oxaloacetic transaminase 1 like, EC 2.6.1.-
   3-hydroxykynurenine-O-beta-D-glucoside + AKG <-> glutamate + H2O + xanthurenate-8-O-beta-D-glucoside  (cytosol)
   Genes: got1l1
   Evidence: PMID 10409626

6. L-Phenylalanine:2-oxoglutarate aminotransferase, EC 2.6.1.1, 2.6.1.5, 2.6.1.57
   AKG + phenylalanine <-> glutamate + phenylpyruvate  (cytosol)
   Genes: got1 or got2a or got2b or tat

7. Phenylpyruvate:oxygen oxidoreductase (hydroxylating,decarboxylating), EC 1.13.11.27
   O2 + phenylpyruvate -> 2-hydroxyphenylacetate + CO2  (cytosol)
   Genes: hpdb

8. Phenylpyruvate keto-enol-isomerase, EC 5.3.2.1
   phenylpyruvate -> 2-hydroxy-3-phenylpropenoate  (cytosol)
   Genes: mif

9. oxo-xanthurenate to xanthurenate conversion
   H+ + oxo-xanthurenate <-> xanthurenate  (cytosol)
   Evidence: PMID 8986443, 8908429

10. L-Kynurenine hydrolase, EC 3.7.1.3
   H2O + kynurenine -> alanine + anthranilate + H+  (cytosol)
   Genes: kynu
   Evidence: PMID 12850267, 2243296, 2732805, 377059, 501446, 6027578, 6466295

11. kynurenine glucuronidation
   2 H+ + kynurenine + UDP-glucuronate -> 3-hydroxykynurenine-O-beta-D-glucoside + UDP  (cytosol)

12. 3-hydroxykynurenine-O-beta-D-glucoside reduction, EC 3.5.4.-
   3-hydroxykynurenine-O-beta-D-glucoside + NADH -> 4-(2-amino-3-hydroxyphenyl)-4-oxobutanoic acid-O-glucoside + NAD+ + NH3  (cytosol)
   Evidence: PMID 10409626

13. glutathione transferase (3-hydroxykynurenine-O-beta-D-glucoside), EC 2.5.1.18
   3-hydroxykynurenine-O-beta-D-glucoside + GSH <-> glutathionyl-3-hydroxykynurenine glucoside + H2O  (cytosol)
   Genes: mgst1.1 or mgst1.2 or gsto2 or gstp1.1 or gstp1.2 or mgst2 or gstz1 or gstt1a or gstm.1 or gstm.2 or gstm.3 or mgst3a or gsto1 or gsta.1 or gsta.2 or gstk1
   Evidence: PMID 10409626

14. 3-Hydroxy-L-kynurenine hydrolase, EC 3.7.1.3
   3-hydroxy-L-kynurenine + H2O -> 3-hydroxyanthranilate + alanine  (cytosol)
   Genes: kynu

15. catalase (3-hydroxyanthranilate), EC 1.11.1.6
   2 3-hydroxyanthranilate + 4 O2 -> cinnavalininate + 4 H+ + 2 H2O2 + 2 O2-  (cytosol)
   Genes: cat

16. 2-Amino-3-carboxymuconate semialdehyde carboxy-lyase, EC 4.1.1.45
   2-amino-3-carboxymuconate semialdehyde + H+ -> 2-aminomuconate semialdehyde + CO2  (cytosol)
   Genes: acmsd
   Evidence: PMID 12140278

17. 2-aminomuconate semialdehyde to picolinic acid conversion
   2-aminomuconate semialdehyde <-> H+ + H2O + picolinic acid  (cytosol)
   Evidence: PMID 9291104

18. 2-Aminomuconate semialdehyde:NAD+ 6-oxidoreductase, EC 1.2.1.32
   2-aminomuconate semialdehyde + H2O + NAD+ -> 2-aminomuconate + 2 H+ + NADH  (cytosol)

19. 2-aminomuconate reduction, EC 1.5.1.-
   2-aminomuconate + H2O + NADPH -> 2-oxoadipate + NADP+ + NH3  (cytosol)

20. glutaryl-CoA:electron-transfer flavoprotein 2,3-oxidoreductase (decarboxylating), EC 1.3.8.6
   FAD + glutaryl-CoA + H+ -> CO2 + crotonyl-CoA + FADH2  (mitochondria)
   Genes: gcdha or gcdhb
   Evidence: PMID 3081514

21. 3-hydroxy-L-kynurenine:2-oxoglutarate aminotransferase, EC 2.6.1.7
   3-hydroxy-L-kynurenine + AKG -> 4-(2-amino-3-hydroxyphenyl)-2,4-dioxobutanoate + glutamate  (cytosol)
   Genes: aadat or kyat3.2 or kyat1
   Evidence: PMID 1017797

22. 4-(2-amino-3-hydroxyphenyl)-2,4-dioxobutanoate to xanthurenate conversion
   4-(2-amino-3-hydroxyphenyl)-2,4-dioxobutanoate -> H2O + xanthurenate  (cytosol)
   Evidence: PMID 18124509, 6027578

23. 1-(1,2,3,4,5-pentahydroxypent... hydrolysis
   1-(1,2,3,4,5-pentahydroxypent-1-yl)-1,2,3,4-tetrahydro-beta-carboline-3-carboxylate + H2O <-> mannose + tryptophan  (cytosol)
   Evidence: PMID 10493906

24. L-tryptophan:oxygen 2,3-oxidoreductase (decyclizing), EC 1.13.11.11, 1.13.11.52
   O2 + tryptophan -> L-formylkynurenine  (cytosol)
   Genes: ido1 or tdo2a
   Evidence: PMID 10564724, 446865, 7514170

25. arylformamidase (L-formylkynurenine), EC 3.5.1.49, 3.5.1.9
   H2O + L-formylkynurenine -> formate + H+ + kynurenine  (cytosol)
   Genes: afmid

26. Formylkynurenine hydrolase, EC 3.7.1.3
   H2O + L-formylkynurenine -> alanine + formylanthranilate + H+  (cytosol)
   Genes: kynu
   Evidence: PMID 11354681, 162555, 17334708, 1772066

27. N-Formylanthranilate amidohydrolase, EC 3.5.1.9
   formylanthranilate + H2O -> anthranilate + formate + H+  (cytosol)
   Genes: afmid
   Evidence: PMID 4140137, 4190298

28. L-tryptophan decarboxy-lyase, EC 4.1.1.28
   H+ + tryptophan -> CO2 + tryptamine  (cytosol)
   Genes: ddc

29. S-Adenosyl-L-methionine:amine N-methyltransferase, EC 2.1.1.49
   SAM + tryptamine -> H+ + N-methyltryptamine + SAH  (cytosol)
   Genes: zgc:64002

30. Pictet-Spengler condensation of tryptamine with formaldehyde
   formaldehyde + tryptamine -> 1,2,3,4-tetrahydro-beta-carboline + H2O  (cytosol)
   Evidence: PMID 8891913

31. Tryptamine:oxygen oxidoreductase(deaminating), EC 1.4.3.4, 1.4.3.22
   H2O + O2 + tryptamine -> H+ + H2O2 + indole-3-acetaldehyde + NH3  (cytosol)
   Genes: aoc1 or mao

32. Indole-3-acetaldehyde:NAD+ oxidoreductase, EC 1.2.1.3
   H2O + indole-3-acetaldehyde + NAD+ -> 2 H+ + indoleacetate + NADH  (cytosol)
   Genes: aldh3a2a or aldh3a2b or aldh2.1 or aldh2.2 or aldh9a1a.1 or aldh9a1a.2 or aldh7a1

33. S-adenosyl-L-methionine:(indol-3-yl)acetate O-methyltransferase, EC 2.1.1.6
   indoleacetate + SAM -> methyl-indole-3-acetate + SAH  (cytosol)
   Genes: comta or tomt
   Evidence: PMID 8527006

34. beta-carboline hydrolysis
   beta-carboline + 2 H2O <-> tryptophan  (cytosol)

35. 5-hydroxy-L-tryptophan:oxygen 2,3-dioxygenase (indole-decyclizing), EC 1.13.11.52
   5-hydroxy-L-tryptophan + O2 -> 5-hydroxy-N-formylkynurenine  (cytosol)
   Genes: ido1

36. Aryl-formylamine amidohydrolase, EC 3.5.1.9
   5-hydroxy-N-formylkynurenine + H2O -> 5-hydroxykynurenine + formate + H+  (cytosol)
   Genes: afmid

37. 5-Hydroxykynurenamine decarboxy-lyase, EC 4.1.1.28
   5-hydroxykynurenine + H+ -> 5-hydroxykynurenamine + CO2  (cytosol)
   Genes: ddc

38. 5-Hydroxykynurenamine:oxygen oxidoreductase(deaminating)(flavin-containing), EC 1.4.3.4
   5-hydroxykynurenamine + O2 -> 4,6-dihydroxyquinoline + H+ + H2O2 + NH3  (cytosol)
   Genes: mao

39. salsolinol hydrolysis
   H2O + salsolinol <-> acetaldehyde + dopamine  (cytosol)
   Evidence: PMID 8891913, 10556560

40. 3-methoxytyramine to N-methylsalsolinol conversion
   3-methoxytyramine + acetaldehyde <-> H2O + N-methylsalsolinol  (cytosol)
   Evidence: PMID 8891913, 10556560

41. salsolinol-1-carboxylate hydrolysis
   H2O + salsolinol-1-carboxylate <-> dopamine + pyruvate  (cytosol)
   Evidence: PMID 10556560, 8891914

42. dopamine,ascorbate:oxygen oxidoreductase (beta-hydroxylating), EC 1.14.17.1
   ascorbate + dopamine + O2 -> dehydroascorbic acid + H2O + noradrenaline  (cytosol)
   Genes: dbh

43. Pictet-Spengler condensation of noradrenaline with formaldehyde
   formaldehyde + noradrenaline -> 4,6,7-trihydroxy-1,2,3,4-tetrahydroisoquinoline + H2O  (cytosol)
   Evidence: PMID 8891913

44. S-Adenosyl-L-methionine:catechol O-methyltransferase, EC 2.1.1.6
   noradrenaline + SAM -> H+ + normetanephrine + SAH  (cytosol)
   Genes: comta or tomt

45. L-Normetanephrine:oxygen oxidoreductase (deaminating) (copper-containing), EC 1.4.3.4
   H2O + normetanephrine + O2 -> 3-methoxy-4-hydroxyphenylglycolaldehyde + H+ + H2O2 + NH3  (cytosol)
   Genes: mao

46. 3-Methoxy-4-hydroxyphenylglycolaldehyde:NAD+ oxidoreductase, EC 1.2.1.5
   3-methoxy-4-hydroxyphenylglycolaldehyde + H2O + NAD+ -> 2 H+ + NADH + vanillylmandelate  (cytosol)
   Genes: aldh3b1 or aldh3a2b
   Evidence: PMID 17379813, 18621017

47. S-Adenosyl-L-methionine:catechol O-methyltransferase, EC 2.1.1.6
   3,4-dihydroxymandelate + SAM <-> H+ + SAH + vanillylmandelate  (cytosol)
   Genes: comta or tomt

48. 3-Methoxy-4-hydroxyphenylglycolaldehyde:NADP+ oxidoreductase, EC 1.2.1.5
   3-methoxy-4-hydroxyphenylglycolaldehyde + H2O + NADP+ -> 2 H+ + NADPH + vanillylmandelate  (cytosol)
   Genes: aldh3b1 or aldh3a2b
   Evidence: PMID 17379813, 18621017

49. monoamine oxidase (noradrenaline), EC 1.4.3.4
   H2O + noradrenaline + O2 -> 3,4-dihydroxymandelaldehyde + H+ + H2O2 + NH3  (cytosol)
   Genes: mao

50. 3,4-Dihydroxymandelaldehyde:NAD+ oxidoreductase, EC 1.2.1.5
   3,4-dihydroxymandelaldehyde + H2O + NAD+ -> 3,4-dihydroxymandelate + 2 H+ + NADH  (cytosol)
   Genes: aldh3b1 or aldh3a2b or aldh1a3
   Evidence: PMID 10424772, 11958479, 3466164

51. 3,4-Dihydroxymandelaldehyde:NADP+ oxidoreductase, EC 1.2.1.5
   3,4-dihydroxymandelaldehyde + H2O + NADP+ -> 3,4-dihydroxymandelate + 2 H+ + NADPH  (cytosol)
   Genes: aldh3b1 or aldh3a2b
   Evidence: PMID 11790142, 12604221

52. 3,4-dihydroxyphenylethyleneglycol:NAD+ oxidoreductase, EC 1.1.1.1
   3,4-dihydroxymandelaldehyde + H+ + NADH <-> 3,4-dihydroxyphenylethyleneglycol + NAD+  (cytosol)
   Genes: adhfe1 or adh5l or adh8a or adh8b or zgc:77938 or adh5

53. S-Adenosyl-L-methionine:catechol O-methyltransferase, EC 2.1.1.6
   3,4-dihydroxyphenylethyleneglycol + SAM -> 3-methoxy-4-hydroxyphenylethyleneglycol + H+ + SAH  (cytosol)
   Genes: comta or tomt

54. noradrenaline to noradrenochrome conversion
   noradrenaline -> 5 H+ + noradrenochrome  (cytosol)

55. crystallin zeta (noradrenochrome-O-semiquinone), EC 1.6.5.5
   H+ + NADP+ + noradrenochrome-O-semiquinone <-> NADPH + noradrenochrome  (cytosol)
   Genes: cryz
   Evidence: PMID 9164836

56. glutathione transferase (5-S-glutathionyl-noradrenochrome hydroquinone), EC 2.5.1.18
   5-S-glutathionyl-noradrenochrome hydroquinone <-> GSH + noradrenochrome  (cytosol)
   Genes: mgst1.1 or mgst1.2 or gsto2 or gstp1.1 or gstp1.2 or mgst2 or gstz1 or gstt1a or gstm.1 or gstm.2 or gstm.3 or mgst3a or gsto1 or gsta.1 or gsta.2 or gstk1
   Evidence: PMID 9038184, 9164836

57. glutathione transferase (5-S-glutathionyl-dopamine), EC 2.5.1.18
   5-S-glutathionyl-dopamine <-> dopamine-O-quinone + GSH  (cytosol)
   Genes: mgst1.1 or mgst1.2 or gsto2 or gstp1.1 or gstp1.2 or mgst2 or gstz1 or gstt1a or gstm.1 or gstm.2 or gstm.3 or mgst3a or gsto1 or gsta.1 or gsta.2 or gstk1
   Evidence: PMID 9164836, 10903891

58. peroxidase (dopamine-O-quinone), EC 1.11.1.7, 1.11.1.8, 1.11.2.2
   dopamine-O-quinone + H2O2 -> H+ + 2 H2O + 2,3-Dihydro-1H-Indole-5,6-Dione  (cytosol)
   Genes: mpx or tpo

59. crystallin zeta (aminochrome-O-semiquinone), EC 1.6.5.5
   aminochrome-O-semiquinone + NADP+ <-> 2,3-Dihydro-1H-Indole-5,6-Dione + NADPH  (cytosol)
   Genes: cryz

60. glutathione transferase (5-S-glutathionyl-adrenochrome hydroquinone), EC 2.5.1.18
   5-S-glutathionyl-adrenochrome hydroquinone <-> adrenochrome + GSH  (cytosol)
   Genes: mgst1.1 or mgst1.2 or gsto2 or gstp1.1 or gstp1.2 or mgst2 or gstz1 or gstt1a or gstm.1 or gstm.2 or gstm.3 or mgst3a or gsto1 or gsta.1 or gsta.2 or gstk1
   Evidence: PMID 9164836, 9038184

61. crystallin zeta (adrenochrome-O-semiquinone), EC 1.6.5.5
   adrenochrome-O-semiquinone + H+ + NADP+ <-> adrenochrome + NADPH  (cytosol)
   Genes: cryz
   Evidence: PMID 9164836

62. glutathione transferase (5-S-glutathionyl-L-dopa), EC 2.5.1.18
   5-S-glutathionyl-L-dopa <-> GSH + L-dopaquinone  (cytosol)
   Genes: mgst1.1 or mgst1.2 or gsto2 or gstp1.1 or gstp1.2 or mgst2 or gstz1 or gstt1a or gstm.1 or gstm.2 or gstm.3 or mgst3a or gsto1 or gsta.1 or gsta.2 or gstk1
   Evidence: PMID 10903891

63. glutathione transferase (5-S-glutathionyl-dopachrome hydroquinone), EC 2.5.1.18
   5-S-glutathionyl-dopachrome hydroquinone <-> GSH + L-dopachrome  (cytosol)
   Genes: mgst1.1 or mgst1.2 or gsto2 or gstp1.1 or gstp1.2 or mgst2 or gstz1 or gstt1a or gstm.1 or gstm.2 or gstm.3 or mgst3a or gsto1 or gsta.1 or gsta.2 or gstk1
   Evidence: PMID 10903891

64. 2-carboxy-2,3-dihydro-5,6-dihydroxyindole to L-dopa conversion
   2-carboxy-2,3-dihydro-5,6-dihydroxyindole + L-dopaquinone <-> L-dopa + L-dopachrome  (cytosol)
   Evidence: PMID 11744399

65. catechol O-methyltransferase (L-dopa), EC 2.1.1.6
   L-dopa + SAM -> 3-O-methyldopa + H+ + SAH  (cytosol)
   Genes: comta or tomt
   Evidence: PMID 12075857

66. 3,4-Dihydroxy-L-phenylalanine carboxy-lyase, EC 4.1.1.28
   H+ + L-dopa -> CO2 + dopamine  (cytosol)
   Genes: ddc

67. monoamine oxidase (dopamine), EC 1.4.3.4, 1.4.3.21, 1.4.3.22
   dopamine + H2O + O2 -> 3,4-dihydroxyphenylacetaldehyde + H+ + H2O2 + NH3  (cytosol)
   Genes: aoc1 or mao or aoc2

68. 3,4-Dihydroxyphenylacetaldehyde hydro-lyase (adding dopamine), EC 3.5.99.14
   3,4-dihydroxyphenylacetaldehyde + dopamine <-> H2O + norlaudanosoline  (cytosol)
   Evidence: PMID 8891913, 10556560

69. 3,4-dihydroxyphenylacetaldehyde:NAD+ oxidoreductase, EC 1.2.1.5
   3,4-dihydroxyphenylacetaldehyde + H2O + NAD+ -> 3,4-dihydroxyphenylacetate + 2 H+ + NADH  (cytosol)
   Genes: aldh3b1 or aldh3a2b

70. S-Adenosyl-L-methionine:catechol O-methyltransferase, EC 2.1.1.6
   3,4-dihydroxyphenylacetate + SAM -> H+ + homovanillate + SAH  (cytosol)
   Genes: comta or tomt

71. 3,4-Dihydroxyphenylacetaldehyde:NADP+ oxidoreductase, EC 1.2.1.5
   3,4-dihydroxyphenylacetaldehyde + H2O + NADP+ -> 3,4-dihydroxyphenylacetate + 2 H+ + NADPH  (cytosol)
   Genes: aldh3b1 or aldh3a2b

72. S-Adenosyl-L-methionine:catechol O-methyltransferase, EC 2.1.1.6
   dopamine + SAM -> 3-methoxytyramine + H+ + SAH  (cytosol)
   Genes: comta or tomt

73. 3-Methoxytyramine:oxygen oxidoreductase (deaminating) (copper-containing), EC 1.4.3.4
   3-methoxytyramine + H2O + O2 -> 3-methoxy-4-hydroxyphenylacetaldehyde + H+ + H2O2 + NH3  (cytosol)
   Genes: mao

74. 3-Methoxy-4-hydroxyphenylacetaldehyde:NAD+ oxidoreductase, EC 1.2.1.5
   3-methoxy-4-hydroxyphenylacetaldehyde + H2O + NAD+ -> 2 H+ + homovanillate + NADH  (cytosol)
   Genes: aldh3b1 or aldh3a2b or aldh1a3
   Evidence: PMID 17379813, 18621017

75. 3-Methoxy-4-hydroxyphenylacetaldehyde:NADP+ oxidoreductase, EC 1.2.1.5
   3-methoxy-4-hydroxyphenylacetaldehyde + H2O + NADP+ -> 2 H+ + homovanillate + NADPH  (cytosol)
   Genes: aldh3b1 or aldh3a2b
   Evidence: PMID 1898068

76. Pictet-Spengler condensation of dopamine with formaldehyde
   dopamine + formaldehyde -> 6,7-dihydroxy-1,2,3,4-tetrahydroisoquinoline + H2O  (cytosol)
   Evidence: PMID 8891913

77. peroxidase (dopamine), EC 1.11.1.7
   dopamine + H2O2 -> dopamine-O-quinone + 2 H2O  (cytosol)
   Genes: mpx
   Evidence: PMID 9164836

78. 5-(S-L-cysteinyl)-dopaquinone to 5-S-cysteinyldopa conversion
   5-(S-L-cysteinyl)-dopaquinone + L-dopa <-> 5-S-cysteinyldopa + L-dopaquinone  (cytosol)
   Evidence: PMID 10903891

79. 1,4-benzothiazine-O-quinonimine to 3,4-dihydro-1,4-benzothiazine-3... conversion
   1,4-benzothiazine-O-quinonimine + 5-S-cysteinyldopa <-> 3,4-dihydro-1,4-benzothiazine-3-carboxylate + 5-(S-L-cysteinyl)-dopaquinone  (cytosol)
   Evidence: PMID 10490271, 10806337

80. 3,4-dihydro-1,4-benzothiazine-3-carboxylate decarboxylation
   3,4-dihydro-1,4-benzothiazine-3-carboxylate -> benzothiazine + CO2 + H+  (cytosol)
   Evidence: PMID 10806337, 10490271

81. 3,5-dihydroxy-3,4-dihydro-1,4-benzothiazine to benzothiazine conversion
   3,5-dihydroxy-3,4-dihydro-1,4-benzothiazine <-> benzothiazine + H2O  (cytosol)
   Evidence: PMID 10806337, 10490271

82. 1,4-benzothiazine-O-quinonimine hydrolysis
   1,4-benzothiazine-O-quinonimine + H+ + H2O <-> 5-(S-L-cysteinyl)-dopaquinone  (cytosol)
   Evidence: PMID 10490271, 10806337

83. 2-carboxy-2,3-dihydro-5,6-dihydroxyindole to L-dopaquinone conversion
   2-carboxy-2,3-dihydro-5,6-dihydroxyindole + H+ <-> L-dopaquinone  (cytosol)
   Evidence: PMID 11744399

84. cysteine and L-dopaquinone to 5-S-cysteinyldopa conversion
   cysteine + L-dopaquinone -> 5-S-cysteinyldopa  (cytosol)
   Evidence: PMID 8931873, 8819121

85. crystallin zeta (L-dopachrome), EC 1.6.5.5
   L-dopachrome + NADPH <-> dopachrome-O-semiquinone + H+ + NADP+  (cytosol)
   Genes: cryz
   Evidence: PMID 12582999, 10903891

86. L-Dopachrome delta7-delta2-isomerase, EC 5.3.3.12
   L-dopachrome -> 5,6-dihydroxyindole-2-carboxylate  (cytosol)
   Genes: dct

87. tyrosinase (5,6-dihydroxyindole-2-carboxylate), EC 1.1.3.-, 1.14.18.1
   5,6-dihydroxyindole-2-carboxylate + O2 -> 5,6-indolequinone-2-carboxylate + H2O2  (cytosol)
   Genes: tyr or tyrp1a or tyrp1b
   Evidence: PMID 11171088

88. catechol O-methyltransferase (salsolinol), EC 2.1.1.6
   salsolinol + SAM -> H+ + SAH + salsoline  (cytosol)
   Genes: comta or tomt
   Evidence: PMID 8891913, 10556560

89. catechol O-methyltransferase (salsolinol), EC 2.1.1.6
   salsolinol + SAM -> H+ + N-methylsalsolinol + SAH  (cytosol)
   Genes: comta or tomt
   Evidence: PMID 10556560, 8891913

90. catechol O-methyltransferase (salsolinol-1-carboxylate), EC 2.1.1.6
   salsolinol-1-carboxylate + SAM -> H+ + SAH + salsoline-1-carboxylate  (cytosol)
   Genes: comta or tomt
   Evidence: PMID 8891913, 10556560

91. dopa decarboxylase (salsolinol-1-carboxylate), EC 4.1.1.28
   salsolinol-1-carboxylate -> 1,2-dehydrosalsolinol + CO2 + 2 H+  (cytosol)
   Genes: ddc
   Evidence: PMID 10556560, 8891913

92. Pictet-Spengler condensation of adrenaline with formaldehyde
   adrenaline + formaldehyde -> H2O + N-methyl-4,6,7-trihydroxy-1,2,3,4-tetrahydroisoquinoline  (cytosol)
   Evidence: PMID 8891913

93. monoamine oxidase (adrenaline), EC 1.4.3.4
   adrenaline + H2O + O2 -> 3,4-dihydroxymandelaldehyde + H2O2 + methylamine  (cytosol)
   Genes: mao

94. S-Adenosyl-L-methionine:catechol O-methyltransferase, EC 2.1.1.6
   adrenaline + SAM -> H+ + L-metanephrine + SAH  (cytosol)
   Genes: comta or tomt

95. L-Metanephrine:oxygen oxidoreductase (deaminating) (flavin-containing), EC 1.4.3.4
   H2O + L-metanephrine + O2 -> 3-methoxy-4-hydroxyphenylglycolaldehyde + H2O2 + methylamine  (cytosol)
   Genes: mao

96. 4-hydroxy-3-nitrophenylacetate to 4-hydroxyphenylacetate conversion
   4-hydroxy-3-nitrophenylacetate + 2 H+ <-> 4-hydroxyphenylacetate + nitrite  (cytosol)
   Evidence: PMID 9586954

97. glucuronosyltransferase (3,5,3-triiodo-L-thyronine-beta-D-glucuronoside), EC 2.4.1.17
   3,5,3-triiodo-L-thyronine-beta-D-glucuronoside + H+ + UDP <-> triiodothyronine + UDP-glucuronate  (cytosol)
   Genes: ugt2b3 or ugt1a7 or ugt1ab
   Evidence: PMID 7263841, 8405382

98. thyroxine 5'-deiodinase (3,3-diiodo-L-thyronine), EC 1.21.99.4, 1.21.99.3
   3,3-diiodo-L-thyronine + iodide + NADP+ <-> NADPH + triiodothyronine  (cytosol)
   Genes: dio3a or dio3b or dio2 or dio1

99. thyroxine 5'-deiodinase (3,5-diiodo-L-thyronine), EC 1.21.99.4
   3,5-diiodo-L-thyronine + iodide + NADP+ <-> NADPH + triiodothyronine  (cytosol)
   Genes: dio2 or dio1

100. 3,3',5-triiodo-L-thyronine,iodide:acceptor oxidoreductase (iodinating), EC 1.21.99.4
   iodide + NADP+ + triiodothyronine <-> NADPH + thyroxine  (cytosol)
   Genes: dio2 or dio1

101. glucuronosyltransferase (3,5,3,5-tetraiodo-L-thyronine-beta-D-glucuronoside), EC 2.4.1.17
   3,5,3,5-tetraiodo-L-thyronine-beta-D-glucuronoside + H+ + UDP <-> thyroxine + UDP-glucuronate  (cytosol)
   Genes: ugt2b3 or ugt1a7 or ugt1ab
   Evidence: PMID 7263841, 8405382

102. glucuronosyltransferase (3,3-diiodo-L-thyronine), EC 2.4.1.17
   3,3-diiodo-L-thyronine + UDP-glucuronate -> 3,3-diiodo-L-thyronine-beta-D-glucuronoside + H+ + UDP  (cytosol)
   Genes: ugt2b3 or ugt1a7 or ugt1ab
   Evidence: PMID 7263841

103. glucuronosyltransferase (3,3,5-triiodo-L-thyronine-beta-D-glucuronoside), EC 2.4.1.17
   3,3,5-triiodo-L-thyronine-beta-D-glucuronoside + H+ + UDP <-> reverse triiodthyronine + UDP-glucuronate  (cytosol)
   Genes: ugt2b3 or ugt1a7 or ugt1ab
   Evidence: PMID 1339448, 7263841, 8405382

104. thyroxine 5'-deiodinase (3,3-diiodo-L-thyronine), EC 1.21.99.4
   3,3-diiodo-L-thyronine + iodide + NADP+ <-> NADPH + reverse triiodthyronine  (cytosol)
   Genes: dio2 or dio1

105. sulfotransferase (PAPS), EC 2.8.2.-
   PAPS + reverse triiodthyronine -> 3,5,3-triiodothyronine-4-sulfate + H+ + PAP  (cytosol)
   Genes: sult1st6
   Evidence: PMID 10199779, 9463486, 8767510, 11397879, 12039030

106. steroid sulfatase (3,5,3-triiodothyronine-4-sulfate), EC 3.1.6.2
   3,5,3-triiodothyronine-4-sulfate + H2O -> H+ + reverse triiodthyronine + sulfate  (cytosol)
   Genes: sts
   Evidence: PMID 3988241, 8767510, 2765556, 7263841, 11861502

107. glucuronosyltransferase (3,5-diiodo-L-thyronine-beta-D-glucuronoside), EC 2.4.1.17
   3,5-diiodo-L-thyronine-beta-D-glucuronoside + H+ + UDP <-> 3,5-diiodo-L-thyronine + UDP-glucuronate  (cytosol)
   Genes: ugt2b3 or ugt1a7 or ugt1ab
   Evidence: PMID 3988241, 7263841, 8333863

108. sulfotransferase (3,5-diiodo-L-thyronine), EC 2.8.2.-
   3,5-diiodo-L-thyronine + PAPS -> 3,5-diiodo-L-thyronine-4-O-sulfate + H+ + PAP  (cytosol)
   Genes: sult1st6
   Evidence: PMID 10199779, 9463486, 8767510, 11397879, 12039030

109. steroid sulfatase (3,5-diiodo-L-thyronine-4-O-sulfate), EC 3.1.6.2
   3,5-diiodo-L-thyronine-4-O-sulfate + H2O -> 3,5-diiodo-L-thyronine + H+ + sulfate  (cytosol)
   Genes: sts
   Evidence: PMID 3988241, 8767510, 2765556, 7263841, 11861502

110. thyroxine 5'-deiodinase (3,5-diiodo-L-thyronine), EC 1.21.99.4
   3,5-diiodo-L-thyronine + NADPH <-> 3-monoiodo-L-thyronine + iodide + NADP+  (cytosol)
   Genes: dio2 or dio1

111. sulfotransferase (3-monoiodo-L-thyronine), EC 2.8.2.-
   3-monoiodo-L-thyronine + PAPS -> 3-monoiodo-L-thyronine-4-O-sulfate + H+ + PAP  (cytosol)
   Genes: sult1st6
   Evidence: PMID 10199779, 9463486, 8767510, 11397879, 12039030

112. steroid sulfatase (3-monoiodo-L-thyronine-4-O-sulfate), EC 3.1.6.2
   3-monoiodo-L-thyronine-4-O-sulfate + H2O -> 3-monoiodo-L-thyronine + H+ + sulfate  (cytosol)
   Genes: sts
   Evidence: PMID 3988241, 8767510, 2765556, 7263841, 11861502

113. N,N-dimethylindoliumolate to N,N-dimethyldopaminequinone conversion
   2 H+ + N,N-dimethylindoliumolate <-> N,N-dimethyldopaminequinone  (cytosol)
   Evidence: PMID 10620346

114. adrenaline to adrenochrome conversion
   adrenaline + O2 -> adrenochrome + H+ + 2 H2O  (cytosol)

115. glucuronosyltransferase (3,3-diiodo-L-thyronine), EC 2.4.1.17
   3,3-diiodo-L-thyronine + UDP-glucuronate -> 3,3-diiodo-L-thyronine-beta-D-glucuronoside + H+ + UDP  (endoplasmic reticulum)
   Genes: ugt2b3 or ugt1a7 or ugt1ab
   Evidence: PMID 7263841

116. glucuronosyltransferase (3,5-diiodo-L-thyronine), EC 2.4.1.17
   3,5-diiodo-L-thyronine + UDP-glucuronate -> 3,5-diiodo-L-thyronine-beta-D-glucuronoside + H+ + UDP  (endoplasmic reticulum)
   Genes: ugt2b3 or ugt1a7 or ugt1ab
   Evidence: PMID 3988241, 7263841, 8333863

117. thyroxine 5'-deiodinase (3,5-diiodo-L-thyronine), EC 1.21.99.4
   3,5-diiodo-L-thyronine + NADPH <-> 3-monoiodo-L-thyronine + iodide + NADP+  (endoplasmic reticulum)
   Genes: dio2 or dio1

118. thyroxine 5'-deiodinase (3,3-diiodo-L-thyronine), EC 1.21.99.4, 1.21.99.3
   3,3-diiodo-L-thyronine + iodide + NADP+ <-> NADPH + triiodothyronine  (endoplasmic reticulum)
   Genes: dio3a or dio3b or dio2 or dio1

119. glucuronosyltransferase (triiodothyronine), EC 2.4.1.17
   triiodothyronine + UDP-glucuronate -> 3,5,3-triiodo-L-thyronine-beta-D-glucuronoside + H+ + UDP  (endoplasmic reticulum)
   Genes: ugt2b3 or ugt1a7 or ugt1ab
   Evidence: PMID 7263841, 8405382

120. thyroxine 5'-deiodinase (3,5-diiodo-L-thyronine), EC 1.21.99.4
   3,5-diiodo-L-thyronine + iodide + NADP+ <-> NADPH + triiodothyronine  (endoplasmic reticulum)
   Genes: dio2 or dio1

121. 3,3',5-triiodo-L-thyronine,iodide:acceptor oxidoreductase (iodinating), EC 1.21.99.4
   iodide + NADP+ + triiodothyronine <-> NADPH + thyroxine  (endoplasmic reticulum)
   Genes: dio2 or dio1

122. glucuronosyltransferase (thyroxine), EC 2.4.1.17
   thyroxine + UDP-glucuronate -> 3,5,3,5-tetraiodo-L-thyronine-beta-D-glucuronoside + H+ + UDP  (endoplasmic reticulum)
   Genes: ugt2b3 or ugt1a7 or ugt1ab
   Evidence: PMID 7263841, 8405382

123. thyroxine 5'-deiodinase (3,3-diiodo-L-thyronine), EC 1.21.99.4
   3,3-diiodo-L-thyronine + iodide + NADP+ <-> NADPH + reverse triiodthyronine  (endoplasmic reticulum)
   Genes: dio2 or dio1

124. glucuronosyltransferase (reverse triiodthyronine), EC 2.4.1.17
   reverse triiodthyronine + UDP-glucuronate -> 3,3,5-triiodo-L-thyronine-beta-D-glucuronoside + H+ + UDP  (endoplasmic reticulum)
   Genes: ugt2b3 or ugt1a7 or ugt1ab
   Evidence: PMID 1339448, 7263841, 8405382

125. L-phenylalanine:oxygen 2-oxidoreductase (decarboxylating), EC 1.11.1.7
   O2 + phenylalanine -> 2-phenylacetamide + CO2 + H2O  (cytosol)
   Genes: mpx

126. 2-phenylacetamide amidohydrolase, EC 3.5.1.4
   2-phenylacetamide + H2O -> H+ + NH3 + phenylacetate  (cytosol)
   Genes: faah2a or faah2b

127. Phenylacetate:CoA ligase
   ATP + CoA + phenylacetate -> AMP + phenylacetyl-CoA + PPi  (cytosol)

128. Phenylacetyl-CoA:L-glutamine alpha-N-phenylacetyltransferase
   glutamine + phenylacetyl-CoA -> CoA + phenylacetylglutamine  (cytosol)

129. phenylacetyl-CoA:glycine N-phenylacetyltransferase, EC 2.3.1.13
   glycine + phenylacetyl-CoA -> CoA + H+ + phenylacetylglycine  (cytosol)
   Genes: si:ch73-106k19.2 or si:dkey-76k16.5 or si:dkey-76k16.6

130. L-phenylalanine,tetrahydrobiopterin:oxygen oxidoreductase(4-hydroxylating), EC 1.14.16.1
   O2 + phenylalanine + tetrahydrobiopterin -> 4alpha-hydroxytetrahydrobiopterin + tyrosine  (cytosol)
   Genes: pah

131. L-Tyrosine,tetrahydrobiopterin:oxygen oxidoreductase (3-hydroxylating), EC 1.14.16.2
   O2 + tetrahydrobiopterin + tyrosine -> dihydrobiopterin + H2O + L-dopa  (cytosol)
   Genes: th

132. L-Tyrosine:oxygen oxidoreductase, EC 1.14.18.1
   2 H+ + O2 + tyrosine -> H2O + L-dopa  (cytosol)
   Genes: tyr

133. L-tyrosine:2-oxoglutarate aminotransferase, EC 2.6.1.1, 2.6.1.5, 2.6.1.57
   AKG + tyrosine -> 4-hydroxyphenylpyruvate + glutamate  (cytosol)
   Genes: got1 or got2a or got2b or tat
   Evidence: PMID 15865, 3207426, 4396841, 7719646, 7999802

134. 3-(4-Hydroxyphenyl)pyruvate keto-enol-isomerase, EC 5.3.2.1
   4-hydroxyphenylpyruvate -> 2-hydroxy-3-(4-hydroxyphenyl)propenoate  (cytosol)
   Genes: mif

135. 4-Hydroxyphenylpyruvate:oxygen oxidoreductase (hydroxylating,decarboxylating), EC 1.13.11.27
   4-hydroxyphenylpyruvate + O2 -> CO2 + homogentisate  (cytosol)
   Genes: hpdb
   Evidence: PMID 2014797, 3037254, 4627454

136. Homogentisate:oxygen 1,2-oxidoreductase (decyclizing), EC 1.13.11.5
   homogentisate + O2 -> 4-maleylacetoacetate + H+  (cytosol)
   Genes: hgd
   Evidence: PMID 7705358, 9244427

137. 4-Maleylacetoacetate cis-trans-isomerase, EC 5.2.1.2
   4-maleylacetoacetate -> fumarylacetoacetate  (cytosol)
   Genes: gstz1

138. 4-fumarylacetoacetate fumarylhydrolase, EC 3.7.1.2
   fumarylacetoacetate + H2O -> acetoacetate + fumarate + H+  (cytosol)
   Genes: fah
   Evidence: PMID 8364576

139. aromatic 2-oxoacid reductase (4-hydroxyphenylpyruvate), EC 1.1.1.110, 1.1.1.237
   4-hydroxyphenylpyruvate + H+ + NADH -> 4-hydroxyphenyllactate + NAD+  (cytosol)

140. 3-(4-hydroxyphenyl)lactate hydro-lyase (4-coumarate-forming)
   4-hydroxyphenyllactate -> 4-coumarate + H2O  (cytosol)

141. 4-Coumarate:CoA ligase (AMP-forming), EC 6.2.1.12
   4-coumarate + ATP + CoA -> 4-coumaroyl-CoA + AMP + PPi  (cytosol)

142. 4-coumaroyl-CoA oxidation
   4-coumaroyl-CoA + CoA + H2O + NAD+ -> 4-hydroxybenzoyl-CoA + acetyl-CoA + H+ + NADH  (cytosol)

143. 4-Hydroxybenzoyl-CoA hydrolase, EC 3.1.2.23
   4-hydroxybenzoyl-CoA + H2O -> 4-hydroxybenzoate + CoA + H+  (cytosol)

144. L-Tyrosine:oxygen oxidoreductase (deaminating), EC 1.4.3.2
   H2O + O2 + tyrosine -> 4-hydroxyphenylpyruvate + H+ + H2O2 + NH3  (cytosol)
   Genes: il4i1
   Evidence: PMID 15865, 3207426, 4396841, 7719646, 7999802

145. L-tyrosine carboxy-lyase (tyramine-forming), EC 4.1.1.28
   H+ + tyrosine -> CO2 + tyramine  (cytosol)
   Genes: ddc

146. S-Adenosyl-L-methionine:tyramine N-methyltransferase, EC 2.1.1.49, 2.1.1.6
   SAM + tyramine -> H+ + N-methyltyramine + SAH  (cytosol)
   Genes: comta or tomt or zgc:64002
   Evidence: PMID 9813302, 10552930

147. N-methyltyramine to hordenine conversion, EC 2.1.1.-
   N-methyltyramine + SAM -> H+ + hordenine + SAH  (cytosol)

148. tyrosinase (hordenine), EC 1.14.18.1
   hordenine + O2 -> H2O + N,N-dimethyldopaminequinone  (cytosol)
   Genes: tyr
   Evidence: PMID 10620346

149. tyramine:oxygen oxidoreductase(deaminating)(flavin-containing), EC 1.4.3.4, 1.4.3.21
   H2O + O2 + tyramine -> 4-hydroxyphenylacetaldehyde + H+ + H2O2 + NH3  (cytosol)
   Genes: aoc1 or mao or aoc2

150. 4-hydroxyphenylacetaldehyde:NAD+ oxidoreductase, EC 1.2.1.5
   4-hydroxyphenylacetaldehyde + H2O + NAD+ -> 4-hydroxyphenylacetate + 2 H+ + NADH  (cytosol)
   Genes: aldh3b1 or aldh3a2b or aldh1a3

151. 4-Hydroxyphenylacetaldehyde:NADP+ oxidoreductase, EC 1.2.1.5
   4-hydroxyphenylacetaldehyde + H2O + NADP+ -> 4-hydroxyphenylacetate + 2 H+ + NADPH  (cytosol)
   Genes: aldh3b1 or aldh3a2b

152. L-Tyrosine,L-dopa:oxygen oxidoreductase, EC 1.14.18.1
   O2 + tyrosine -> H2O + L-dopaquinone  (cytosol)
   Genes: tyr

153. 3,3-diiodo-L-thyronine sulfation, EC 2.8.2.-
   3,3-diiodo-L-thyronine + PAPS -> 3,3-diiodo-L-thyronine-4-O-sulfate + H+ + PAP  (cytosol)
   Genes: ndst1b or usta or chst10 or sult4a1 or chst7 or hs2st1b or gal3st2 or ndst3 or sult1st6 or hs6st3b or gal3st4
   Evidence: PMID 10199779, 9463486, 8767510, 11397879, 12039030

154. steroid sulfatase (3,3-diiodo-L-thyronine-4-O-sulfate), EC 3.1.6.2
   3,3-diiodo-L-thyronine-4-O-sulfate + H2O -> 3,3-diiodo-L-thyronine + H+ + sulfate  (cytosol)
   Genes: sts
   Evidence: PMID 8767510, 2765556, 7263841, 11861502, 3988241

Subsystem: Phenylalanine, tyrosine and tryptophan biosynthesis